MapMan bin: Cellular respiration > oxidative phosphorylation > cytochrome c reductase complex > peptidase component MPP heterodimer > subunit alpha
Species: Triticum aestivum
Database: MapMan bin assignment (PLAZA 5.0)
Identifier: 2.4.3.3.1
Parent bin: Cellular respiration > oxidative phosphorylation > cytochrome c reductase complex > peptidase component MPP heterodimer

Genes assigned to this bin (10):
LOC123077432, LOC123068904, TraesCS3A03G1216800, LOC123061967, LOC123140856, LOC123080925, LOC123182686, LOC123079079, LOC123060373, LOC123070665
